Pathway: Glycine, serine and threonine metabolism - Streptomyces yunnanensis
KEGG pathway syun00260
Organism: Streptomyces yunnanensis (Prokaryotes > Bacteria > Actinomycetota > Streptomyces)
The steps and any description are KEGG's general ones. This genome's genes are matched to them by orthology.
Class: Metabolism > Amino acid metabolism

Threonine biosynthesis, aspartate => homoserine => threonine (module M00018, complete in this genome):
Step 1: L-Aspartate => 4-Phospho-L-aspartate. ATP + L-Aspartate <=> ADP + 4-Phospho-L-aspartate (R00480, EC 2.7.2.4). Catalysed by aspartate kinase: MOV08_00975, MOV08_19820.
Step 2: 4-Phospho-L-aspartate => L-Aspartate 4-semialdehyde. L-Aspartate 4-semialdehyde + Orthophosphate + NADP+ <=> 4-Phospho-L-aspartate + NADPH + H+ (R02291, EC 1.2.1.11). Catalysed by aspartate-semialdehyde dehydrogenase: MOV08_00980, MOV08_19815, MOV08_27220.
Step 3: L-Aspartate 4-semialdehyde <=> L-Homoserine. L-Homoserine + NAD+ <=> L-Aspartate 4-semialdehyde + NADH + H+ (R01773, EC 1.1.1.3). Catalysed by homoserine dehydrogenase: MOV08_14675. Alternatively: L-Homoserine + NADP+ <=> L-Aspartate 4-semialdehyde + NADPH + H+ (R01775, EC 1.1.1.3). Catalysed by homoserine dehydrogenase: MOV08_14675.
Step 4: L-Homoserine => O-Phospho-L-homoserine. ATP + L-Homoserine <=> ADP + O-Phospho-L-homoserine (R01771, EC 2.7.1.39). Catalysed by homoserine kinase: thrB (MOV08_14665).
Step 5: O-Phospho-L-homoserine => L-Threonine. O-Phospho-L-homoserine + H2O <=> L-Threonine + Orthophosphate (R01466, EC 4.2.3.1). Catalysed by threonine synthase: thrC (MOV08_14670), thrC (MOV08_18070).

Ectoine biosynthesis, aspartate => ectoine (module M00033, complete in this genome):
Step 1: L-Aspartate => 4-Phospho-L-aspartate. Reaction R00480 (MOV08_00975, MOV08_19820), as in step 1 of module M00018.
Step 2: 4-Phospho-L-aspartate => L-Aspartate 4-semialdehyde. Reaction R02291 (MOV08_00980, MOV08_19815, MOV08_27220), as in step 2 of module M00018.
Step 3: L-Aspartate 4-semialdehyde => L-2,4-Diaminobutanoate. L-Glutamate + L-Aspartate 4-semialdehyde <=> 2-Oxoglutarate + L-2,4-Diaminobutanoate (R06977, EC 2.6.1.76). Catalysed by diaminobutyrate-2-oxoglutarate transaminase: MOV08_12605, ectB (MOV08_30915), MOV08_35450.
Step 4: L-2,4-Diaminobutanoate => N(gamma)-Acetyldiaminobutyrate. L-2,4-Diaminobutanoate + Acetyl-CoA <=> N(gamma)-Acetyldiaminobutyrate + CoA (R06978, EC 2.3.1.178). Catalysed by L-2,4-diaminobutyric acid acetyltransferase: ectA (MOV08_30920).
Step 5: N(gamma)-Acetyldiaminobutyrate => Ectoine. N(gamma)-Acetyldiaminobutyrate <=> H2O + Ectoine (R06979, EC 4.2.1.108). Catalysed by L-ectoine synthase: MOV08_30910.

Betaine biosynthesis, choline => betaine (module M00555, complete in this genome):
Step 1: Choline => Betaine aldehyde. Choline + Oxygen <=> Betaine aldehyde + Hydrogen peroxide (R01022, EC 1.1.3.17). Catalysed by choline oxidase: MOV08_09180.
Step 2: Betaine aldehyde => Betaine. Betaine aldehyde + NAD+ + H2O <=> Betaine + NADH + 2 H+ (R02565, EC 1.2.1.8). Catalysed by betaine-aldehyde dehydrogenase: MOV08_09170, MOV08_13260, MOV08_13285, MOV08_17165. Alternatively: Betaine aldehyde + NADP+ + H2O <=> Betaine + NADPH + 2 H+ (R02566, EC 1.2.1.8). Catalysed by betaine-aldehyde dehydrogenase: MOV08_09170, MOV08_13260, MOV08_13285, MOV08_17165. Alternatively: Betaine aldehyde + Oxygen + H2O <=> Betaine + Hydrogen peroxide (R08211, EC 1.1.3.17). Catalysed by choline oxidase: MOV08_09180.

Serine biosynthesis, glycerate-3P => serine (module M00020, complete in this genome):
Step 1: 3-Phospho-D-glycerate <=> 3-Phosphonooxypyruvate. 3-Phospho-D-glycerate + NAD+ <=> 3-Phosphonooxypyruvate + NADH + H+ (R01513, EC 1.1.1.95). Catalysed by D-3-phosphoglycerate dehydrogenase / 2-oxoglutarate reductase: MOV08_08130, serA (MOV08_13890).
Step 2: 3-Phosphonooxypyruvate <=> O-Phospho-L-serine. O-Phospho-L-serine + 2-Oxoglutarate <=> 3-Phosphonooxypyruvate + L-Glutamate (R04173, EC 2.6.1.52). Catalysed by phosphoserine aminotransferase: serC (MOV08_17775).
Step 3: O-Phospho-L-serine => L-Serine. O-Phospho-L-serine + H2O <=> L-Serine + Orthophosphate (R00582, EC 3.1.3.3). Catalysed by phosphoserine phosphatase: MOV08_21225, serB (MOV08_31220).

Glycine cleavage system (module M00621, complete in this genome):
Step 1: Glycine + Lipoylprotein <=> [Protein]-S8-aminomethyldihydrolipoyllysine + CO2 (R03425, EC 1.4.4.2). Catalysed by glycine cleavage system P protein (glycine dehydrogenase): gcvP (MOV08_34675).
Step 2: [Protein]-S8-aminomethyldihydrolipoyllysine + Tetrahydrofolate <=> Dihydrolipoylprotein + 5,10-Methylenetetrahydrofolate + Ammonia (R04125, EC 2.1.2.10). Catalysed by glycine cleavage system T protein (aminomethyltransferase): gcvT (MOV08_14135).
Step 3: Dihydrolipoylprotein => Lipoylprotein. Dihydrolipoylprotein + NAD+ <=> Lipoylprotein + NADH + H+ (R03815, EC 1.8.1.4). Catalysed by dihydrolipoyl dehydrogenase: lpdA (MOV08_11515), lpdA (MOV08_29510), lpdA (MOV08_38980).
Step 4: From the substrate of step 2: Glycine + Tetrahydrofolate => Ammonia + 5,10-Methylenetetrahydrofolate. Glycine + Tetrahydrofolate + NAD+ <=> 5,10-Methylenetetrahydrofolate + Ammonia + CO2 + NADH + H+ (R01221, EC 1.4.1.27). Catalysed by glycine cleavage system P protein (glycine dehydrogenase): gcvP; dihydrolipoyl dehydrogenase: lpdA; glycine cleavage system T protein (aminomethyltransferase): gcvT; glycine cleavage system H protein: gcvH (MOV08_14140).

Cysteine biosynthesis, homocysteine + serine => cysteine (module M00338, complete in this genome):
Step 1: L-Serine + L-Homocysteine => L-Cystathionine. L-Serine + L-Homocysteine <=> L-Cystathionine + H2O (R01290, EC 4.2.1.22). Catalysed by cystathionine beta-synthase: MOV08_07250, MOV08_25260.
Step 2: L-Cystathionine <=> L-Cysteine. L-Cystathionine + H2O <=> L-Cysteine + Ammonia + 2-Oxobutanoate (R01001, EC 4.4.1.1). Catalysed by cystathionine gamma-lyase: MOV08_20950.

Betaine degradation, bacteria, betaine => pyruvate (module M00975, partly present):
Step 1: Betaine => N,N-Dimethylglycine. Reaction R13016. No gene is listed for this step.
Step 2: N,N-Dimethylglycine => Sarcosine. N,N-Dimethylglycine + Tetrahydrofolate + Oxygen <=> Sarcosine + 5,10-Methylenetetrahydrofolate + Hydrogen peroxide (R01564, EC 1.5.3.10). Catalysed by dimethylglycine oxidase: MOV08_36310.
Step 3: Sarcosine => Glycine. Sarcosine + H2O + Oxygen <=> Glycine + Formaldehyde + Hydrogen peroxide (R00610, EC 1.5.3.1). Catalysed by sarcosine oxidase: solA (MOV08_36315).
Step 4: Glycine <=> L-Serine. 5,10-Methylenetetrahydrofolate + Glycine + H2O <=> Tetrahydrofolate + L-Serine (R00945, EC 2.1.2.1). Catalysed by glycine hydroxymethyltransferase: MOV08_14145, MOV08_14625, MOV08_17045, MOV08_41540.
Step 5: L-Serine => Pyruvate. L-Serine <=> Pyruvate + Ammonia (R00220, EC 4.3.1.17, 4.3.1.19). Catalysed by L-serine dehydratase: MOV08_14150; threonine dehydratase: ilvA (MOV08_16500).

Further reactions:
* L-2,4-Diaminobutanoate => 1,3-Diaminopropane. L-2,4-Diaminobutanoate <=> 1,3-Diaminopropane + CO2 (R07650, EC 4.1.1.86). Catalysed by L-2,4-diaminobutyrate decarboxylase: MOV08_30335, MOV08_35455.
* Ectoine => 5-Hydroxyectoine. Ectoine + 2-Oxoglutarate + Oxygen <=> 5-Hydroxyectoine + Succinate + CO2 (R08050, EC 1.14.11.55). Catalysed by ectoine hydroxylase: thpD (MOV08_30900).
* L-Threonine <=> Glycine. L-Threonine <=> Glycine + Acetaldehyde (R00751, EC 4.1.2.48). Catalysed by threonine aldolase: MOV08_33850, MOV08_38810.
* Glycine => Glyoxylate. Glycine + H2O + Oxygen <=> Glyoxylate + Ammonia + Hydrogen peroxide (R00366, EC 1.4.3.3). Catalysed by D-amino-acid oxidase: MOV08_08870, MOV08_15915.
* Sarcosine => Betaine. 2 S-Adenosyl-L-methionine + Sarcosine <=> 2 S-Adenosyl-L-homocysteine + Betaine (R10061, EC 2.1.1.157). Catalysed by sarcosine/dimethylglycine N-methyltransferase: MOV08_29300.
* Glycine <=> L-2-Amino-3-oxobutanoic acid. Acetyl-CoA + Glycine <=> CoA + L-2-Amino-3-oxobutanoic acid (R00371, EC 2.3.1.29). Catalysed by glycine C-acetyltransferase: MOV08_35910.
* Glycine => Guanidinoacetate. L-Arginine + Glycine <=> L-Ornithine + Guanidinoacetate (R00565, EC 2.1.4.1). Catalysed by glycine amidinotransferase: MOV08_03770.
* Glycine <=> L-Allothreonine. L-Allothreonine <=> Glycine + Acetaldehyde (R06171, EC 4.1.2.48). Catalysed by threonine aldolase: MOV08_33850, MOV08_38810.
* L-Threonine => 2-Oxobutanoate. L-Threonine <=> 2-Oxobutanoate + Ammonia (R00996, EC 4.3.1.19). Catalysed by threonine dehydratase: ilvA.
* L-Threonine => L-2-Amino-3-oxobutanoic acid. L-Threonine + NAD+ <=> L-2-Amino-3-oxobutanoic acid + NADH + H+ (R01465, EC 1.1.1.103). Catalysed by threonine 3-dehydrogenase: tdh (MOV08_35905).
* L-Serine <=> D-Serine (R00589, EC 5.1.1.10). Catalysed by amino-acid racemase: MOV08_38925.
* L-Serine => L-Cysteine. L-Serine + Hydrogen sulfide <=> L-Cysteine + H2O (R00891, EC 4.2.1.22). Catalysed by cystathionine beta-synthase: MOV08_07250, MOV08_25260.
* L-Serine => Phosphatidylserine. CDP-diacylglycerol + L-Serine <=> CMP + Phosphatidylserine (R01800, EC 2.7.8.8). Catalysed by CDP-diacylglycerol---serine O-phosphatidyltransferase: pssA (MOV08_10555).
* L-Serine => L-Tryptophan. L-Serine + Indoleglycerol phosphate <=> L-Tryptophan + D-Glyceraldehyde 3-phosphate + H2O (R02722, EC 4.2.1.20). Catalysed by tryptophan synthase alpha chain: trpA (MOV08_30220); tryptophan synthase beta chain: trpB (MOV08_30215).
* D-Glycerate => 2-Phospho-D-glycerate. D-Glycerate + ATP <=> 2-Phospho-D-glycerate + ADP (R08572, EC 2.7.1.165). Catalysed by glycerate 2-kinase: MOV08_10560.
* 2-Phospho-D-glycerate <=> 3-Phospho-D-glycerate (R01518, EC 5.4.2.11). Catalysed by 2,3-bisphosphoglycerate-dependent phosphoglycerate mutase: MOV08_18270.

Other genes on the map:
* MOV08_02885: FAD-dependent oxidoreductase [K29126; EC 1.4.3.11]
* MOV08_11565: NAD(P)/FAD-dependent oxidoreductase [K29126; EC 1.4.3.11]

Modules complete in this genome:
* Serine biosynthesis, glycerate-3P => serine (M00020)
* Ectoine biosynthesis, aspartate => ectoine (M00033)
* Cysteine biosynthesis, homocysteine + serine => cysteine (M00338)
* Threonine biosynthesis, aspartate => homoserine => threonine (M00018)
* Betaine biosynthesis, choline => betaine (M00555)
* Glycine cleavage system (M00621)
